Organism: Kineococcus aurantiacus. Proteins placed by automatic annotation (unreviewed entries).

Sub-pathway: UMP from uracil
Step 1 of 1: uracil phosphoribosyltransferase (EC 2.4.2.9). Genes: upp (BJ968_001770, A0A7Y9DKI0)
  UMP + diphosphate = 5-phospho-alpha-D-ribose 1-diphosphate + uracil [RHEA:13017]

Pathway: UMP biosynthesis via salvage pathway (pyrimidine metabolism) in Kineococcus aurantiacus.
